Pathway: Ribosome - Erysipelotrichaceae bacterium I46
KEGG pathway erb03010
Organism: Erysipelotrichaceae bacterium I46 (Prokaryotes > Bacteria > other Bacillota > unclassified Erysipelotrichaceae)
Genes are placed on KEGG's reference pathway by orthology. The organism may not use every step.
Class: Genetic Information Processing > Translation

[Genes]
A4V01_11800: 30S ribosomal protein S2 [K02967]
A4V01_05420: 30S ribosomal protein S3 [K02982]
A4V01_11650: 30S ribosomal protein S4 [K02986]
A4V01_05475: 30S ribosomal protein S5 [K02988]
A4V01_04545: 30S ribosomal protein S6 [K02990]
A4V01_05340: 30S ribosomal protein S7 [K02992]
A4V01_05460: 30S ribosomal protein S8 [K02994]
A4V01_19910: 30S ribosomal protein S9 [K02996]
A4V01_05385: 30S ribosomal protein S10 [K02946]
A4V01_05515: 30S ribosomal protein S11 [K02948]
A4V01_05335: 30S ribosomal protein S12 [K02950]
A4V01_05510: 30S ribosomal protein S13 [K02952]
A4V01_05455: 30S ribosomal protein S14 [K02954]
A4V01_11910: 30S ribosomal protein S15 [K02956]
A4V01_11710: 30S ribosomal protein S16 [K02959]
A4V01_05435: 30S ribosomal protein S17 [K02961]
A4V01_04555: 30S ribosomal protein S18 [K02963]
A4V01_05410: 30S ribosomal protein S19 [K02965]
A4V01_11850: 30S ribosomal protein S20 [K02968]
A4V01_13965: 30S ribosomal protein S21 [K02970]
A4V01_05245: 50S ribosomal protein L1 [K02863]
A4V01_05405: 50S ribosomal protein L2 [K02886]
A4V01_05390: 50S ribosomal protein L3 [K02906]
A4V01_05395: 50S ribosomal protein L4 [K02926]
A4V01_05450: 50S ribosomal protein L5 [K02931]
A4V01_05465: 50S ribosomal protein L6 [K02933]
A4V01_05255: 50S ribosomal protein L7/L12 [K02935]
A4V01_04570: 50S ribosomal protein L9 [K02939]
A4V01_05250: 50S ribosomal protein L10 [K02864]
A4V01_05240: 50S ribosomal protein L11 [K02867]
A4V01_19915: 50S ribosomal protein L13 [K02871]
A4V01_05440: 50S ribosomal protein L14 [K02874]
A4V01_05480: 50S ribosomal protein L15 [K02876]
A4V01_05425: 50S ribosomal protein L16 [K02878]
A4V01_05525: 50S ribosomal protein L17 [K02879]
A4V01_05470: 50S ribosomal protein L18 [K02881]
A4V01_11735: 50S ribosomal protein L19 [K02884]
A4V01_15670: 50S ribosomal protein L20 [K02887]
A4V01_14345: 50S ribosomal protein L21 [K02888]
A4V01_05415: 50S ribosomal protein L22 [K02890]
A4V01_05400: 50S ribosomal protein L23 [K02892]
A4V01_05445: 50S ribosomal protein L24 [K02895]
A4V01_14335: 50S ribosomal protein L27 [K02899]
A4V01_08950: 50S ribosomal protein L28 [K02902]
A4V01_05430: 50S ribosomal protein L29 [K02904]
A4V01_03490: 50S ribosomal protein L31 [K02909]
A4V01_14200: 50S ribosomal protein L32 [K02911]
A4V01_20640: 50S ribosomal protein L33 [K02913]
A4V01_12520: 50S ribosomal protein L33 [K02913]
A4V01_21885: 50S ribosomal protein L34 [K02914]
A4V01_15675: 50S ribosomal protein L35 [K02916]
A4V01_05505: 50S ribosomal protein L36 [K02919]
A4V01_04250: 16S ribosomal RNA [K01977]
A4V01_05310: 16S ribosomal RNA [K01977]
A4V01_14510: 16S ribosomal RNA [K01977]
A4V01_16030: 16S ribosomal RNA [K01977]
A4V01_19005: 16S ribosomal RNA [K01977]
A4V01_04255: 23S ribosomal RNA [K01980]
A4V01_14505: 23S ribosomal RNA [K01980]
A4V01_16025: 23S ribosomal RNA [K01980]
A4V01_19000: 23S ribosomal RNA [K01980]
A4V01_05315: 23S ribosomal RNA [K01980]
rrf (A4V01_04260): 5S ribosomal RNA [K01985]
rrf (A4V01_05320): 5S ribosomal RNA [K01985]
rrf (A4V01_14500): 5S ribosomal RNA [K01985]
rrf (A4V01_18995): 5S ribosomal RNA [K01985]
rrf (A4V01_16020): 5S ribosomal RNA [K01985]
